Organism: Drosophila virilis. Proteins placed by automatic annotation (unreviewed entries).

Sub-pathway: D-glyceraldehyde 3-phosphate and glycerone phosphate from D-glucose
Step 1 of 4: hexokinase (EC 2.7.1.1); glucokinase (EC 2.7.1.2). Genes: Dvir\GJ23866 (Dvir_GJ23866, B4LYE2), Dvir\GJ23869 (Dvir_GJ23869, B4LYE4)
  D-glucose + ATP = D-glucose 6-phosphate + ADP + H(+) [RHEA:17825]
  a D-hexose + ATP = a D-hexose 6-phosphate + ADP + H(+) [RHEA:22740]
  D-fructose + ATP = D-fructose 6-phosphate + ADP + H(+) [RHEA:16125]
Step 1 of 4: hexokinase (EC 2.7.1.1); glucokinase (EC 2.7.1.2); mannokinase (EC 2.7.1.7). Genes: Dvir\GJ23870 (Dvir_GJ23870, B4LYE5), Dvir\GJ19157 (Dvir_GJ19157, B4M364), Dvir\GJ15111 (Dvir_GJ15111, B4MFU0)
  D-glucose + ATP = D-glucose 6-phosphate + ADP + H(+) [RHEA:17825]
  a D-hexose + ATP = a D-hexose 6-phosphate + ADP + H(+) [RHEA:22740]
  D-fructose + ATP = D-fructose 6-phosphate + ADP + H(+) [RHEA:16125]
  D-mannose + ATP = D-mannose 6-phosphate + ADP + H(+) [RHEA:11028]
Step 2 of 4: glucose-6-phosphate isomerase (EC 5.3.1.9). Genes: Dvir\GJ21054 (Dvir_GJ21054, B4LNN7)
  alpha-D-glucose 6-phosphate = beta-D-fructose 6-phosphate [RHEA:11816]
Step 3 of 4: 6-phosphofructokinase (EC 2.7.1.11). Genes: Dvir\GJ22388 (Dvir_GJ22388, B4LMG6)
  beta-D-fructose 6-phosphate + ATP = beta-D-fructose 1,6-bisphosphate + ADP + H(+) [RHEA:16109]
Step 4 of 4: fructose-bisphosphate aldolase (EC 4.1.2.13). Genes: Dvir\GJ23350 (Dvir_GJ23350, B4LYD3), Dvir\GJ23865 (Dvir_GJ23865, B4LYD9)
  beta-D-fructose 1,6-bisphosphate = D-glyceraldehyde 3-phosphate + dihydroxyacetone phosphate [RHEA:14729]

Sub-pathway: D-glyceraldehyde 3-phosphate from glycerone phosphate
Step 1 of 1: triose-phosphate isomerase (EC 5.3.1.1). Genes: Dvir\GJ10377 (Dvir_GJ10377, B4M6J4)
  D-glyceraldehyde 3-phosphate = dihydroxyacetone phosphate [RHEA:18585]

Sub-pathway: pyruvate from D-glyceraldehyde 3-phosphate
Step 1 of 5: glyceraldehyde-3-phosphate dehydrogenase (phosphorylating) (EC 1.2.1.12); glyceraldehyde-3-phosphate dehydrogenase (NAD(P)(+)) (phosphorylating) (EC 1.2.1.59). Genes: Dvir\GJ20812 (Dvir_GJ20812, B4LJE2), Dvir\GJ20492 (Dvir_GJ20492, B4LNE2)
  D-glyceraldehyde 3-phosphate + phosphate + NAD(+) = (2R)-3-phospho-glyceroyl phosphate + NADH + H(+) [RHEA:10300]
Step 2 of 5: phosphoglycerate kinase (EC 2.7.2.3). Genes: Dvir\GJ23491 (Dvir_GJ23491, B4LUU0), Dvir\GJ23480 (Dvir_GJ23480, B4LUU2)
  (2R)-3-phosphoglycerate + ATP = (2R)-3-phospho-glyceroyl phosphate + ADP [RHEA:14801]
Step 5 of 5: pyruvate kinase (EC 2.7.1.40). Genes: Dvir\GJ24408 (Dvir_GJ24408, B4LXT0), Dvir\GJ11126 (Dvir_GJ11126, B4MGW7), GJ11126 (M4QHM9), Dvir\GJ26350 (Dvir_GJ26350, A0A0Q9WEG5), Dvir\GJ26616 (Dvir_GJ26616, A0A0Q9WRH2)
  pyruvate + ATP = phosphoenolpyruvate + ADP + H(+) [RHEA:18157]

Not placed at a step:
Other members. Genes: Dvir\GJ17449 (Dvir_GJ17449, B4LVK3)

Pathway: glycolysis (carbohydrate degradation) in Drosophila virilis.
